Lanosterol biosynthesis in Tetrabaena socialis

Class: Terpene metabolism. Proteins placed by automatic annotation (unreviewed entries).

Sub-pathway: lanosterol from farnesyl diphosphate
Step 2 of 3: squalene monooxygenase (EC 1.14.14.17). Genes: TSOC_011980 (A0A2J7ZP86)
  squalene + reduced [NADPH--hemoprotein reductase] + O2 = (S)-2,3-epoxysqualene + oxidized [NADPH--hemoprotein reductase] + H2O + H(+) [RHEA:25282]
